Organism: Buchnera aphidicola (Thelaxes californica). Proteins placed by automatic annotation (unreviewed entries).

Sub-pathway: 5-amino-1-(5-phospho-D-ribosyl)imidazole-4-carboxamide from 5-amino-1-(5-phospho-D-ribosyl)imidazole-4-carboxylate
Step 2 of 2: adenylosuccinate lyase (EC 4.3.2.2). Genes: D9V80_01010 (A0A4D6YM11)
  N(6)-(1,2-dicarboxyethyl)-AMP = fumarate + AMP [RHEA:16853]
  (2S)-2-[5-amino-1-(5-phospho-beta-D-ribosyl)imidazole-4-carboxamido]succinate = 5-amino-1-(5-phospho-beta-D-ribosyl)imidazole-4-carboxamide + fumarate [RHEA:23920]

Sub-pathway: IMP from 5-formamido-1-(5-phospho-D-ribosyl)imidazole-4-carboxamide
Step 1 of 1: IMP cyclohydrolase (EC 3.5.4.10); phosphoribosylaminoimidazolecarboxamide formyltransferase (EC 2.1.2.3). Genes: purH (D9V80_00145, A0A4D6Y9B3)
  IMP + H2O = 5-formamido-1-(5-phospho-D-ribosyl)imidazole-4-carboxamide [RHEA:18445]
  (6R)-10-formyltetrahydrofolate + 5-amino-1-(5-phospho-beta-D-ribosyl)imidazole-4-carboxamide = 5-formamido-1-(5-phospho-D-ribosyl)imidazole-4-carboxamide + (6S)-5,6,7,8-tetrahydrofolate [RHEA:22192]

Pathway: IMP biosynthesis via de novo pathway (purine metabolism) in Buchnera aphidicola (Thelaxes californica).
